Organism: Chlamydomonas reinhardtii
Source: MapMan bin assignment (MapMan 3, JGI v5.5)

Subgroup 1 (2):
CHLRE_05g243800v5 CHLRE_10g440450v5

MapMan bin: PS > lightreaction > photosystem II > biogenesis;PS
Parent bin: PS > lightreaction > photosystem II
Child terms with annotated genes: PS > lightreaction > photosystem II > biogenesis;PS > lightreaction (2)
